A KEGG organism pathway
Organism: Streptomyces calvus (Prokaryotes > Bacteria > Actinomycetota > Streptomyces)
Projected from a reference pathway through KEGG orthologs, so not all of it need apply to this organism.

[Reaction sequence 1]
(1) 3-Phospho-D-glycerate => 3-Phosphonooxypyruvate. 3-Phospho-D-glycerate + NAD+ <=> 3-Phosphonooxypyruvate + NADH + H+ (R01513, EC 1.1.1.95). Catalysed by D-3-phosphoglycerate dehydrogenase / 2-oxoglutarate reductase: CD934_09440, CD934_17615.
(2) 3-Phosphonooxypyruvate => O-Phospho-L-serine. O-Phospho-L-serine + 2-Oxoglutarate <=> 3-Phosphonooxypyruvate + L-Glutamate (R04173, EC 2.6.1.52). Catalysed by phosphoserine aminotransferase: CD934_12990.
(3) O-Phospho-L-serine => L-Serine. O-Phospho-L-serine + H2O <=> L-Serine + Orthophosphate (R00582, EC 3.1.3.3). Catalysed by phosphoserine phosphatase: serB (CD934_26635).

[Reaction sequence 2]
(1) 5-Amino-6-(1-D-ribitylamino)uracil => 5-Amino-5-(4-hydroxybenzyl)-6-(D-ribitylimino)-5,6-dihydrouracil. 5-Amino-6-(1-D-ribitylamino)uracil + L-Tyrosine + S-Adenosyl-L-methionine <=> 5-Amino-5-(4-hydroxybenzyl)-6-(D-ribitylimino)-5,6-dihydrouracil + Iminoglycine + L-Methionine + 5'-Deoxyadenosine (R12161, EC 2.5.1.147). Catalysed by FO synthase: fbiC (CD934_19070).
(2) 5-Amino-5-(4-hydroxybenzyl)-6-(D-ribitylimino)-5,6-dihydrouracil => 7,8-Didemethyl-8-hydroxy-5-deazariboflavin. 5-Amino-5-(4-hydroxybenzyl)-6-(D-ribitylimino)-5,6-dihydrouracil + S-Adenosyl-L-methionine <=> 7,8-Didemethyl-8-hydroxy-5-deazariboflavin + Ammonia + L-Methionine + 5'-Deoxyadenosine (R12162, EC 4.3.1.32). Catalysed by FO synthase: fbiC.
(3) New starting compound: (2S)-2-Phospholactate => (2S)-Lactyl-2-diphospho-5'-guanosine. (2S)-2-Phospholactate + GTP <=> (2S)-Lactyl-2-diphospho-5'-guanosine + Diphosphate (R09397, EC 2.7.7.68). Catalysed by 2-phospho-L-lactate/phosphoenolpyruvate guanylyltransferase: cofC (CD934_09205).
(4) (2S)-Lactyl-2-diphospho-5'-guanosine + 7,8-Didemethyl-8-hydroxy-5-deazariboflavin => Coenzyme F420-0. 7,8-Didemethyl-8-hydroxy-5-deazariboflavin + (2S)-Lactyl-2-diphospho-5'-guanosine <=> Coenzyme F420-0 + GMP (R09398, EC 2.7.8.28). Catalysed by LPPG:FO 2-phospho-L-lactate transferase: CD934_20165.
(5) Coenzyme F420-0 => Coenzyme F420-1. Coenzyme F420-0 + GTP + L-Glutamate <=> Coenzyme F420-1 + GDP + Orthophosphate (R09399, EC 6.3.2.31). Catalysed by dehydro coenzyme F420 reductase / coenzyme F420-0:L-glutamate ligase / coenzyme F420-1:gamma-L-glutamate ligase: CD934_20160.
(6) Coenzyme F420-1 => Coenzyme F420. Coenzyme F420-1 + GTP + L-Glutamate <=> Coenzyme F420 + GDP + Orthophosphate (R09400, EC 6.3.2.34). Catalysed by dehydro coenzyme F420 reductase / coenzyme F420-0:L-glutamate ligase / coenzyme F420-1:gamma-L-glutamate ligase: CD934_20160.

[Reaction sequence 3 (genes listed for only part of it)]
(1) D-Ribulose 5-phosphate + Formaldehyde => D-arabino-Hex-3-ulose 6-phosphate. Reaction R05338. No gene is listed for this step.
(2) D-arabino-Hex-3-ulose 6-phosphate => D-Fructose 6-phosphate. Reaction R05339. No gene is listed for this step.
(3) D-Fructose 6-phosphate => D-Fructose 1,6-bisphosphate. ATP + D-Fructose 6-phosphate <=> ADP + D-Fructose 1,6-bisphosphate (R00756, EC 2.7.1.11). Catalysed by ATP-dependent phosphofructokinase / diphosphate-dependent phosphofructokinase: CD934_09985, CD934_29635.
(4) D-Fructose 1,6-bisphosphate <=> D-Glyceraldehyde 3-phosphate. D-Fructose 1,6-bisphosphate <=> Glycerone phosphate + D-Glyceraldehyde 3-phosphate (R01068, EC 4.1.2.13). Catalysed by fructose-bisphosphate aldolase, class II: CD934_16230, CD934_30300.

[Further reactions]
- Glycine => L-Serine. 5,10-Methylenetetrahydrofolate + Glycine + H2O <=> Tetrahydrofolate + L-Serine (R00945, EC 2.1.2.1). Catalysed by glycine hydroxymethyltransferase: CD934_09725, CD934_10280, CD934_12530.
- 2-Phospho-D-glycerate <=> Phosphoenolpyruvate. 2-Phospho-D-glycerate <=> Phosphoenolpyruvate + H2O (R00658, EC 4.2.1.11). Catalysed by enolase 1/2/3: CD934_19855.
- Phosphoenolpyruvate => Oxaloacetate. Orthophosphate + Oxaloacetate <=> H2O + Phosphoenolpyruvate + CO2 (R00345, EC 4.1.1.31). Catalysed by phosphoenolpyruvate carboxylase: CD934_19700.
- Oxaloacetate => (S)-Malate. (S)-Malate + NAD+ <=> Oxaloacetate + NADH + H+ (R00342, EC 1.1.1.37). Catalysed by malate dehydrogenase: CD934_12590.
- 5,10-Methylenetetrahydromethanopterin => 5-Methyl-5,6,7,8-tetrahydromethanopterin. 5,10-Methylenetetrahydromethanopterin + Reduced coenzyme F420 <=> 5-Methyl-5,6,7,8-tetrahydromethanopterin + Coenzyme F420 (R04464, EC 1.5.98.2). Catalysed by 5,10-methylenetetrahydromethanopterin reductase: CD934_00975.
- Acetate <=> Acetyl phosphate. ATP + Acetate <=> ADP + Acetyl phosphate (R00315, EC 2.7.2.1). Catalysed by acetate kinase: CD934_09995.
- Acetyl phosphate <=> Acetyl-CoA. Acetyl-CoA + Orthophosphate <=> CoA + Acetyl phosphate (R00230, EC 2.3.1.8). Catalysed by phosphate acetyltransferase: CD934_09990.
- Acetate <=> Acetyl-CoA. ATP + Acetate + CoA <=> AMP + Diphosphate + Acetyl-CoA (R00235, EC 6.2.1.1). Catalysed by acetyl-CoA synthetase: CD934_05505, acs (CD934_16585).
- (2R)-O-Phospho-3-sulfolactate => (2R)-3-Sulfolactate. (2R)-O-Phospho-3-sulfolactate + H2O <=> (2R)-3-Sulfolactate + Orthophosphate (R05789, EC 3.1.3.71). Catalysed by 2-phosphosulfolactate phosphatase: CD934_16475.
- (2R)-3-Sulfolactate => 3-Sulfopyruvate. (2R)-3-Sulfolactate + NAD+ <=> 3-Sulfopyruvate + NADH + H+ (R07136, EC 1.1.1.37). Catalysed by malate dehydrogenase: CD934_12590.
- D-Fructose 1,6-bisphosphate => D-Fructose 6-phosphate. D-Fructose 1,6-bisphosphate + H2O <=> D-Fructose 6-phosphate + Orthophosphate (R00762, EC 3.1.3.11). Catalysed by fructose-1,6-bisphosphatase II: glpX (CD934_11505).
- L-Serine => 5,10-Methylenetetrahydromethanopterin. L-Serine + 5,6,7,8-Tetrahydromethanopterin <=> 5,10-Methylenetetrahydromethanopterin + Glycine + H2O (R09099, EC 2.1.2.1). Catalysed by glycine hydroxymethyltransferase: CD934_09725, CD934_10280, CD934_12530.
- 2-Phospho-D-glycerate <=> 3-Phospho-D-glycerate (R01518, EC 5.4.2.11). Catalysed by 2,3-bisphosphoglycerate-dependent phosphoglycerate mutase: CD934_13545.
- Phosphoenolpyruvate => Enolpyruvoyl-2-diphospho-5'-guanosine. Phosphoenolpyruvate + GTP <=> Enolpyruvoyl-2-diphospho-5'-guanosine + Diphosphate (R12646, EC 2.7.7.105). Catalysed by 2-phospho-L-lactate/phosphoenolpyruvate guanylyltransferase: cofC.
- Enolpyruvoyl-2-diphospho-5'-guanosine + 7,8-Didemethyl-8-hydroxy-5-deazariboflavin => Dehydro coenzyme F420-0. Enolpyruvoyl-2-diphospho-5'-guanosine + 7,8-Didemethyl-8-hydroxy-5-deazariboflavin <=> GMP + Dehydro coenzyme F420-0 (R12648, EC 2.7.8.28). Catalysed by LPPG:FO 2-phospho-L-lactate transferase: CD934_20165.
- Dehydro coenzyme F420-0 => Coenzyme F420-0. Coenzyme F420-0 + FMN <=> Dehydro coenzyme F420-0 + Reduced FMN (R12720, EC 1.3.8.17). Catalysed by dehydro coenzyme F420 reductase / coenzyme F420-0:L-glutamate ligase / coenzyme F420-1:gamma-L-glutamate ligase: CD934_20160.
- Formaldehyde => Formate. Formaldehyde + NAD+ + H2O <=> Formate + NADH + H+ (R00604, EC 1.2.1.46). Catalysed by glutathione-independent formaldehyde dehydrogenase: CD934_25615.
- S-(Hydroxymethyl)glutathione => S-Formylglutathione. S-(Hydroxymethyl)glutathione + NAD+ <=> S-Formylglutathione + NADH + H+ (R06983, EC 1.1.1.284). Catalysed by S-(hydroxymethyl)glutathione dehydrogenase / alcohol dehydrogenase: CD934_27155.

Name of this pathway: Methane metabolism - Streptomyces calvus
KEGG pathway sast00680
Class: Metabolism > Energy metabolism

[Modules complete in this genome]
- Serine biosynthesis, glycerate-3P => serine (M00020)
